Pathway: Lysine biosynthesis - Pseudorhodobacter turbinis
KEGG pathway pseb00300
Organism: Pseudorhodobacter turbinis (Prokaryotes > Bacteria > Alphaproteobacteria > Pseudorhodobacter)
Derived from the reference map by orthology, which does not show that the pathway is active here.
Class: Metabolism > Amino acid metabolism

[Lysine biosynthesis, succinyl-DAP pathway, aspartate => lysine (module M00016, complete in this genome)]
(1) L-Aspartate => 4-Phospho-L-aspartate. ATP + L-Aspartate <=> ADP + 4-Phospho-L-aspartate (R00480, EC 2.7.2.4). Catalysed by aspartate kinase: EOK75_18135.
(2) 4-Phospho-L-aspartate => L-Aspartate 4-semialdehyde. L-Aspartate 4-semialdehyde + Orthophosphate + NADP+ <=> 4-Phospho-L-aspartate + NADPH + H+ (R02291, EC 1.2.1.11). Catalysed by aspartate-semialdehyde dehydrogenase: EOK75_10865.
(3) L-Aspartate 4-semialdehyde => (2S,4S)-4-Hydroxy-2,3,4,5-tetrahydrodipicolinate. L-Aspartate 4-semialdehyde + Pyruvate <=> (2S,4S)-4-Hydroxy-2,3,4,5-tetrahydrodipicolinate + H2O (R10147, EC 4.3.3.7). Catalysed by 4-hydroxy-tetrahydrodipicolinate synthase: EOK75_17780, EOK75_06290.
(4) (2S,4S)-4-Hydroxy-2,3,4,5-tetrahydrodipicolinate => 2,3,4,5-Tetrahydrodipicolinate. 2,3,4,5-Tetrahydrodipicolinate + NAD+ + H2O <=> (2S,4S)-4-Hydroxy-2,3,4,5-tetrahydrodipicolinate + NADH + H+ (R04198, EC 1.17.1.8). Catalysed by 4-hydroxy-tetrahydrodipicolinate reductase: EOK75_07630. Alternatively: 2,3,4,5-Tetrahydrodipicolinate + NADP+ + H2O <=> (2S,4S)-4-Hydroxy-2,3,4,5-tetrahydrodipicolinate + NADPH + H+ (R04199, EC 1.17.1.8). Catalysed by 4-hydroxy-tetrahydrodipicolinate reductase: EOK75_07630.
(5) 2,3,4,5-Tetrahydrodipicolinate => N-Succinyl-2-L-amino-6-oxoheptanedioate. Succinyl-CoA + 2,3,4,5-Tetrahydrodipicolinate + H2O <=> CoA + N-Succinyl-2-L-amino-6-oxoheptanedioate (R04365, EC 2.3.1.117). Catalysed by 2,3,4,5-tetrahydropyridine-2,6-dicarboxylate N-succinyltransferase: dapD (EOK75_10970).
(6) N-Succinyl-2-L-amino-6-oxoheptanedioate <=> N-Succinyl-LL-2,6-diaminoheptanedioate. N-Succinyl-LL-2,6-diaminoheptanedioate + 2-Oxoglutarate <=> N-Succinyl-2-L-amino-6-oxoheptanedioate + L-Glutamate (R04475, EC 2.6.1.17). Catalysed by acetylornithine/N-succinyldiaminopimelate aminotransferase: EOK75_05180.
(7) N-Succinyl-LL-2,6-diaminoheptanedioate => LL-2,6-Diaminoheptanedioate. N-Succinyl-LL-2,6-diaminoheptanedioate + H2O <=> Succinate + LL-2,6-Diaminoheptanedioate (R02734, EC 3.5.1.18). Catalysed by succinyl-diaminopimelate desuccinylase: EOK75_00360, dapE (EOK75_09240).
(8) LL-2,6-Diaminoheptanedioate <=> meso-2,6-Diaminoheptanedioate (R02735, EC 5.1.1.7). Catalysed by diaminopimelate epimerase: EOK75_09125.
(9) meso-2,6-Diaminoheptanedioate => L-Lysine. meso-2,6-Diaminoheptanedioate <=> L-Lysine + CO2 (R00451, EC 4.1.1.20). Catalysed by diaminopimelate decarboxylase: lysA (EOK75_11215).

[Further reactions]
* N6-(L-1,3-Dicarboxypropyl)-L-lysine <=> L-Lysine. N6-(L-1,3-Dicarboxypropyl)-L-lysine + NAD+ + H2O <=> L-Lysine + 2-Oxoglutarate + NADH + H+ (R00715, EC 1.5.1.7). Catalysed by saccharopine dehydrogenase (NAD+, L-lysine forming): EOK75_10440.
* meso-2,6-Diaminoheptanedioate => UDP-N-acetylmuramoyl-L-alanyl-gamma-D-glutamyl-meso-2,6-diaminopimelate. ATP + UDP-N-acetylmuramoyl-L-alanyl-D-glutamate + meso-2,6-Diaminoheptanedioate <=> ADP + Orthophosphate + UDP-N-acetylmuramoyl-L-alanyl-gamma-D-glutamyl-meso-2,6-diaminopimelate (R02788, EC 6.3.2.13). Catalysed by UDP-N-acetylmuramoyl-L-alanyl-D-glutamate--2,6-diaminopimelate ligase: EOK75_04550.
* UDP-N-acetylmuramoyl-L-alanyl-gamma-D-glutamyl-meso-2,6-diaminopimelate => UDP-N-acetylmuramoyl-L-alanyl-D-glutamyl-6-carboxy-L-lysyl-D-alanyl-D-alanine. ATP + UDP-N-acetylmuramoyl-L-alanyl-gamma-D-glutamyl-meso-2,6-diaminopimelate + D-Alanyl-D-alanine <=> ADP + Orthophosphate + UDP-N-acetylmuramoyl-L-alanyl-D-glutamyl-6-carboxy-L-lysyl-D-alanyl-D-alanine (R04617, EC 6.3.2.10). Catalysed by UDP-N-acetylmuramoyl-tripeptide--D-alanyl-D-alanine ligase: murF (EOK75_04545).
* L-Homoserine <=> L-Aspartate 4-semialdehyde. L-Homoserine + NAD+ <=> L-Aspartate 4-semialdehyde + NADH + H+ (R01773, EC 1.1.1.3). Catalysed by homoserine dehydrogenase: EOK75_12450.
* L-Homoserine <=> L-Aspartate 4-semialdehyde. L-Homoserine + NADP+ <=> L-Aspartate 4-semialdehyde + NADPH + H+ (R01775, EC 1.1.1.3). Catalysed by homoserine dehydrogenase: EOK75_12450.

[Modules complete in this genome]
* Lysine biosynthesis, succinyl-DAP pathway, aspartate => lysine (M00016)
